Organism: Hordeum vulgare
Source: MapMan bin assignment (PLAZA 5.0)

Genes assigned to this bin (1):
- Horvu_MOREX_5H01G741100

MapMan bin: RNA processing > RNA surveillance > exosome complex > EXO9 core complex > component RRP46
Identifier: 16.4.1.1.6
Parent bin: RNA processing > RNA surveillance > exosome complex > EXO9 core complex
